Organism: Callithrix jacchus

Receptors in cell-cell communication lists:
CD63: listed by ConnectomeDB2025; inferred from the human pair; PMID 16917503
CD74: listed by ConnectomeDB2025; inferred from the human pair; PMID 34391782
ITGB1: listed by ConnectomeDB2025; inferred from the human pair; PMID 16917503
LRP1: listed by ConnectomeDB2025; inferred from the human pair; PMID 11279011, 32702237

Ligand: TIMP1